Nitrogen metabolism - Epidermidibacterium keratini
KEGG pathway eke00910
Organism: Epidermidibacterium keratini (Prokaryotes > Bacteria > Actinomycetota > Epidermidibacterium)
Genes are placed on KEGG's reference pathway by orthology. The organism may not use every step.
Class: Metabolism > Energy metabolism

The biological process of the nitrogen cycle is a complex interplay among different microorganisms catalyzing different reactions, where nitrogen is found in various oxidation states ranging from +5 in nitrate to -3 in ammonia. The core nitrogen cycle involves four reduction pathways and two oxidation pathways. Nitrogen fixation is the process of reducing atmospheric molecular nitrogen to ammonia, a biologically useful reduced form incorporated into amino acids and other vital compounds. The ability of fixing atmospheric nitrogen by the nitrogenase enzyme complex is present in restricted prokaryotes (diazotrophs). The other reduction pathways are assimilatory nitrate reduction and dissimilatory nitrate reduction both for conversion to ammonia, and denitrification. Denitrification is a respiration in which nitrate or nitrite is reduced as a terminal electron acceptor under low oxygen or anoxic conditions, producing gaseous nitrogen compounds (N2, NO and N2O) to the atmosphere. The two oxidation pathways are nitrification and anaerobic ammonium oxidation (anammox). Nitrification is the oxidation of ammonia (NH3) with oxygen into nitrite followed by the oxidation of nitrite into nitrate. The first step is performed by ammonia-oxidizing microorganisms (e.g., Nitrosomonas and Nitrosococcus) and the second step by nitrite-oxidizing microorganisms (e.g., Nitrobacter). Anammox is a biochemical process of oxidizing ammonium (NH4+) into dinitrogen gas (N2) using nitrite as an electron acceptor. It occurs in the anammoxosome, a membrane bound compartment inside the cytoplasm, of anammox bacteria (e.g., Planctomycetes).

## Assimilatory nitrate reduction, nitrate => ammonia (module M00531, partly present)
(1) Nitrate <=> Nitrite. Nitrite + Acceptor + H2O <=> Nitrate + Reduced acceptor (R00798, EC 1.7.99.-). Catalysed by assimilatory nitrate reductase electron transfer subunit: EK0264_14270; assimilatory nitrate reductase catalytic subunit: EK0264_14265.
(2) Nitrite => Ammonia. Ammonia + 3 NAD+ + 2 H2O <=> Nitrite + 3 NADH + 3 H+ (R00787, EC 1.7.1.15). Catalysed by nitrite reductase (NADH) large subunit: nirB (EK0264_14275); nitrite reductase (NADH) small subunit: EK0264_14280.

## Further reactions
  Carbamoyl phosphate => Carbamate. ATP + Carbamate <=> ADP + Carbamoyl phosphate (R01395, EC 2.7.2.2). Catalysed by carbamate kinase: arcC (EK0264_11735), EK0264_00865.
  Ammonia => L-Glutamine. ATP + L-Glutamate + Ammonia <=> ADP + Orthophosphate + L-Glutamine (R00253, EC 6.3.1.2). Catalysed by glutamine synthetase: glnA (EK0264_02300), glnA (EK0264_02385).
  L-Glutamate <=> Ammonia. L-Glutamate + NADP+ + H2O <=> 2-Oxoglutarate + Ammonia + NADPH + H+ (R00248, EC 1.4.1.13). Catalysed by glutamate synthase (NADPH) large chain: gltB (EK0264_07640); glutamate synthase (NADPH) small chain: gltD (EK0264_07635).
  L-Glutamine => L-Glutamate. 2 L-Glutamate + NADP+ <=> L-Glutamine + 2-Oxoglutarate + NADPH + H+ (R00114, EC 1.4.1.13). Catalysed by glutamate synthase (NADPH) large chain: gltB; glutamate synthase (NADPH) small chain: gltD.
  CO2 => HCO3-. HCO3- + H+ <=> CO2 + H2O (R10092, EC 4.2.1.1). Catalysed by carbonic anhydrase: EK0264_12395.
  2-Nitropropane => Nitrite. Ethylnitronate + Oxygen + Reduced FMN <=> Acetaldehyde + Nitrite + FMN + H2O (R00025, EC 1.13.12.16). Catalysed by nitronate monooxygenase: EK0264_13565, EK0264_07750, EK0264_13605.
  Formamide => Ammonia + Formate. Formamide + H2O <=> Formate + Ammonia (R00524, EC 3.5.1.49). Catalysed by formamidase: EK0264_18875.

## Other genes on the map
  EK0264_14260: MFS transporter [K02575]
